Alternate Carbon Metabolism in Bacillus alcalophilus ATCC 27647 CGMCC 1 3604 AV1934
Subsystem of EMBL GEMs Bacillus alcalophilus ATCC 27647 CGMCC 1 3604 AV1934, a genome-scale metabolic model of Bacillus alcalophilus ATCC 27647 CGMCC 1 3604 AV1934. It holds 90 reactions and 78 genes.
The model file names no subsystems; reactions are grouped by the subsystem or pathway that their identifiers have in BiGG, VMH, KEGG or MetaCyc, so a group may be only a fragment of its pathway.

- 5-Dehydro-D-gluconate + H+ + NADPH <-> D-Gluconate + NADP+ in the cytosol. 5-dehydro-D-gluconate reductase (EC 1.1.1.69), encoded by WP_004428043.1.
- N-acetylmuramate 6-phosphate + H2O -> N-Acetyl-D-glucosamine 6-phosphate + D-Lactate in the cytosol. N-acetylmuramate 6-phosphate hydrolase (EC 4.2.1.126), encoded by WP_003323724.1.
- N-Acetyl-D-glucosamine 6-phosphate + H2O -> Acetate + D-Glucosamine 6-phosphate in the cytosol. N-acetylglucosamine-6-phosphate deacetylase (EC 3.5.1.25), encoded by WP_003322200.1.
- D-Glucosamine 6-phosphate + H2O -> D-Fructose 6-phosphate + Ammonium in the cytosol. Glucosamine-6-phosphate deaminase (EC 3.5.99.6), encoded by WP_003322201.1 or WP_003322855.1.
- Allulose 6-phosphate <-> D-Fructose 6-phosphate in the cytosol. Allulose 6-phosphate epimerase (EC 5.1.3, 5.1.3.-), encoded by WP_003321753.1.
- D-Fructose 6-phosphate + H2O -> D-Fructose + Phosphate in the cytosol. D-fructose 6-phosphate phosphatase, encoded by WP_003320455.1.
- ATP + D-Fructose -> ADP + D-Fructose 6-phosphate + H+ in the cytosol. Hexokinase (D-fructose:ATP) (EC 2.7.1.4), encoded by WP_003324212.1 or WP_040324253.1.
- D-Mannitol 1-phosphate + NAD+ <-> D-Fructose 6-phosphate + H+ + NADH in the cytosol. Mannitol-1-phosphate 5-dehydrogenase (EC 1.1.1.17), encoded by WP_040323823.1.
- D-Mannose 6-phosphate <-> D-Fructose 6-phosphate in the cytosol. Mannose-6-phosphate isomerase (EC 5.3.1.8), encoded by WP_003323815.1 or WP_004428261.1.
- D-Glucose <-> D-Fructose in the cytosol. Xylose isomerase (EC 5.3.1.5), encoded by WP_003321996.1.
- N-Acetyl-D-mannosamine 6-phosphate <-> N-Acetyl-D-glucosamine 6-phosphate in the cytosol. N-acetylmannosamine 6-phosphate epimerase (EC 5.1.3.9), no gene assigned.
- Methanol + NAD+ <-> Formaldehyde + H+ + NADH in the cytosol. Alcohol dehydrogenase (methanol) (EC 1.1.1.244), encoded by WP_003322955.1.
- D-Glyceraldehyde + H+ + NADH <-> Glycerol + NAD+ in the cytosol. Alcohol dehydrogenase (glycerol) (EC 1.1.1.72), encoded by WP_004428095.1.
- ATP + Glycerol -> ADP + Glycerol 3-phosphate + H+ in the cytosol. Glycerol kinase (EC 2.7.1.30), encoded by WP_040323263.1.
- Glycerol 3-phosphate + H2O -> Glycerol + Phosphate in the cytosol. Glycerol-3-phosphatase (EC 3.1.3.21), encoded by WP_003320455.1.
- NAD+ + Butanol <-> Butanal + H+ + NADH in the cytosol. Alcohol dehydrogenase (butanol) (EC 1.1.1, 1.1.1.-), encoded by WP_003322955.1 or WP_004428095.1.
- Butanal + H2O + NAD+ -> Butyrate (n-C4:0) + 2 H+ + NADH in the cytosol. Aldehyde dehydrogenase (butanal, NAD), encoded by WP_003320699.1 or WP_003321832.1.
- H2O + NADP+ + Propanal -> 2 H+ + NADPH + Propionate (n-C3:0) in the cytosol. Aldehyde dehydrogenase (propanal, NADP), encoded by WP_003322950.1.
- ADP + Propanoyl phosphate <-> ATP + Propionate (n-C3:0) in the cytosol. Propionate kinase (EC 2.7.2.15), encoded by WP_003324479.1.
- D-Allose + ATP -> ADP + D-Allose 6-phosphate + H+ in the cytosol. Allose kinase (EC 2.7.1.55), encoded by WP_003321754.1.
- D-Allose 6-phosphate <-> Allulose 6-phosphate in the cytosol. Allose 6-phosphate isomerase (EC 5.3.1.6), encoded by WP_003323079.1.
- Allantoate + 2 H+ + 2 H2O -> CO2 + 2 Ammonium + (-)-Ureidoglycolate in the cytosol. Allantoate amidohydrolase (EC 3.5.3.9), encoded by WP_003320830.1.
- D-Altronate -> 2-Dehydro-3-deoxy-D-gluconate + H2O in the cytosol. Altronate hydrolase (EC 4.2.1.7), encoded by WP_040323831.1.
- 2-Dehydro-3-deoxy-D-gluconate + ATP -> 2-Dehydro-3-deoxy-D-gluconate 6-phosphate + ADP + H+ in the cytosol. 2-dehydro-3-deoxygluconokinase (EC 2.7.1.45), encoded by WP_004428030.1 or WP_040323840.1.
- N-Acetyl-D-mannosamine + ATP -> N-Acetyl-D-mannosamine 6-phosphate + ADP + H+ in the cytosol. N-acetyl-D-mannosamine kinase (EC 2.7.1.60), encoded by WP_004427687.1.
- D Arabinose <-> D-Ribulose in the cytosol. L-fucose isomerase (EC 5.3.1.3), encoded by WP_003323758.1.
- L-Arabinose <-> L-Ribulose in the cytosol. L-arabinose isomerase (EC 5.3.1.4), encoded by WP_004428201.1.
- ATP + L-Ribulose -> ADP + H+ + L-Ribulose 5-phosphate in the cytosol. L-ribulokinase (L-ribulose) (EC 2.7.1.16), encoded by WP_004428198.1.
- L-Ribulose 5-phosphate <-> D-Xylulose 5-phosphate in the cytosol. L-ribulose-phosphate 4-epimerase (EC 5.1.3.4), encoded by WP_004428190.1.
- L-Arginine + H2O -> L-Citrulline + Ammonium in the cytosol. Arginine deiminase (EC 3.5.3.6), encoded by WP_003321405.1.
- H2O + Cyclic diguanosine monophosphate -> H+ + 5-Phosphoguanylyl(3->5)guanosine in the cytosol. 3,5-cyclic-nucleotide phosphodiesterase, encoded by WP_003321036.1 or WP_003321976.1 or WP_003322204.1 or WP_003323040.1 or WP_003324492.1.
- H2O + Sucrose 6-phosphate -> D-Fructose + D-Glucose 6-phosphate in the cytosol. Beta-fructofuranosidase (EC 3.2.1.26), encoded by WP_003320560.1.
- D-Glucose 1-phosphate <-> D-Glucose 6-phosphate in the cytosol. Phosphoglucomutase (EC 5.4.2.5), encoded by WP_003320542.1.
- ATP + D-Fructose 1-phosphate -> ADP + D-Fructose 1,6-bisphosphate + H+ in the cytosol. Fructose-1-phosphate kinase (EC 2.7.1.56), encoded by WP_003322856.1 or WP_004427443.1.
- H2O + Melibiose -> D-Galactose + D-Glucose in the cytosol. A-galactosidase (melibiose) (EC 3.2.1.22), encoded by WP_003321135.1 or WP_004428251.1.
- ATP + D-Galactose <-> ADP + Alpha-D-Galactose 1-phosphate + H+ in the cytosol. Galactokinase (EC 2.7.1.6), no gene assigned.
- Alpha-D-Galactose 1-phosphate + UDPglucose <-> D-Glucose 1-phosphate + UDPgalactose in the cytosol. UDPglucose--hexose-1-phosphate uridylyltransferase (EC 2.7.7.12), no gene assigned.
- UDPglucose <-> UDPgalactose in the cytosol. UDPglucose 4-epimerase (EC 5.1.3.2), encoded by WP_003320916.1 or WP_003322136.1 or WP_003324303.1 or WP_004427215.1 or WP_004427219.1.
- Galactitol 1-phosphate + NAD+ <-> H+ + NADH + D-Tagatose 6-phosphate in the cytosol. Galactitol-1-phosphate dehydrogenase (EC 1.1.1.251, 1.1.1.), no gene assigned.
- ATP + D-Tagatose 6-phosphate -> ADP + H+ + D-Tagatose 1,6-biphosphate in the cytosol. Phosphofructokinase (EC 2.7.1.56), encoded by WP_003322856.1 or WP_003324703.1.
- D-Tagatose 1,6-biphosphate <-> Dihydroxyacetone phosphate + Glyceraldehyde 3-phosphate in the cytosol. Tagatose-bisphosphate aldolase (EC 4.1.2.40), no gene assigned.
- Dihydroxyacetone phosphate + H2O -> Dihydroxyacetone + Phosphate in the cytosol. Alkaline phosphatase (EC 3.1.3.2), encoded by WP_003324290.1.
- D-Glucuronate <-> D-Fructuronate in the cytosol. Glucuronate isomerase (D-glucuronate) (EC 5.3.1.12), encoded by WP_003322251.1.
- D-Mannonate + NAD+ <-> D-Fructuronate + H+ + NADH in the cytosol. Mannonate oxidoreductase (EC 1.1.1.57), no gene assigned.
- D-Galacturonate <-> D-Tagaturonate in the cytosol. Glucuronate isomerase (D-galacturonate) (EC 5.3.1.12), encoded by WP_003322251.1.
- D-Altronate + NAD+ <-> H+ + NADH + D-Tagaturonate in the cytosol. Tagaturonate reductase (EC 1.1.1.58), encoded by WP_003324383.1.
- Hydroxypyruvate <-> 2-Hydroxy-3-oxopropanoate in the cytosol. Hydroxypyruvate isomerase (EC 5.3.1.22), no gene assigned.
- 2-Hydroxy-3-oxopropanoate + H+ + NADH <-> (R)-Glycerate + NAD+ in the cytosol. Tartronate semialdehyde reductase (EC 1.1.1.60), encoded by WP_003320818.1 or WP_003320955.1.
- H+ + Hydroxypyruvate + NADH -> (R)-Glycerate + NAD+ in the cytosol. Hydroxypyruvate reductase (NADH) (EC 1.1.1.81), encoded by WP_003323874.1.
- H+ + Hydroxypyruvate + NADPH -> (R)-Glycerate + NADP+ in the cytosol. Hydroxypyruvate reductase (NADPH) (EC 1.1.1.81), encoded by WP_003323874.1.
- Myo-Inositol + NADP+ <-> H+ + NADPH + 2-Inosose in the cytosol. Ketoinositol reductase, encoded by WP_003321205.1 or WP_003324573.1.
- H2O + Lactose -> D-Galactose + D-Glucose in the cytosol. B-galactosidase (EC 3.2.1.23), encoded by WP_003323035.1 or WP_040323841.1.
- H2O + L-Lactaldehyde + NAD+ -> 2 H+ + L-Lactate + NADH in the cytosol. Lactaldehyde dehydrogenase (EC 1.2.1.22), encoded by WP_003320699.1 or WP_003321832.1 or WP_003322950.1.
- H+ + L-Lactaldehyde + NADH <-> (S)-Propane-1,2-diol + NAD+ in the cytosol. Lacaldehyde reductase (S-propane-1,2-diol forming) (EC 1.1.1.77), encoded by WP_004428095.1 or WP_040324002.1.
- Methylisocitrate <-> Pyruvate + Succinate in the cytosol. Methylisocitrate lyase (EC 4.1.3.30), encoded by WP_003324629.1.
- H2O + Maltoheptaose -> D-Glucose + Maltohexaose in the cytosol. Maltodextrin glucosidase (maltoheptaose) (EC 3.2.1.20), encoded by WP_003321135.1.
- H2O + Maltohexaose -> D-Glucose + Maltopentaose in the cytosol. Maltodextrin glucosidase (maltohexaose) (EC 3.2.1.20), encoded by WP_003321135.1.
- H2O + Maltopentaose -> D-Glucose + Maltotetraose in the cytosol. Maltodextrin glucosidase (maltopentaose) (EC 3.2.1.74), encoded by WP_003321135.1.
- H2O + Maltotetraose -> D-Glucose + Maltotriose in the cytosol. Maltodextrin glucosidase (maltotetraose), encoded by WP_003321135.1.
- H2O + Maltotriose -> D-Glucose + Maltose in the cytosol. Maltodextrin glucosidase (maltotriose) (EC 3.2.1.20), encoded by WP_003321135.1.
- H+ + (S)-Methylmalonyl-CoA -> CO2 + Propanoyl-CoA in the cytosol. Methylmalonyl-CoA decarboxylase (EC 4.1.1.9), no gene assigned.
- H2O + Oxaloacetate + Propanoyl-CoA -> 2-Methylcitrate + CoA + H+ in the cytosol. 2-methylcitrate synthase (EC 2.3.3.5), no gene assigned.
- Phosphate + Propanoyl-CoA -> CoA + Propanoyl phosphate in the cytosol. Phosphate acetyltransferase (EC 2.3.1.8), encoded by WP_003321188.1.
- D-Mannonate -> 2-Dehydro-3-deoxy-D-gluconate + H2O in the cytosol. D-mannonate hydrolyase (EC 4.2.1.8), encoded by WP_003321721.1.
- H+ + NADPH + O2 + Phenylacetyl-CoA -> H2O + NADP+ + Ring 1,2-epoxyphenylacetyl-CoA in the cytosol. Ring 1,2-phenylacetyl-CoA epoxidase (NADPH), no gene assigned.
- Ring 1,2-epoxyphenylacetyl-CoA <-> 2-oxepin-2(3H)-ylideneacetyl-CoA in the cytosol. Ring 1,2-epoxyphenylacetyl-CoA isomerase (oxepin-CoA forming), encoded by WP_003321515.1.
- 2-oxepin-2(3H)-ylideneacetyl-CoA + 2 H2O + NADP+ -> 3-oxo-5,6-dehydrosuberyl-CoA + 2 H+ + NADPH in the cytosol. Oxepin-CoA hydrolase/ 3-oxo-5,6-dehydrosuberyl-CoA semialdehyde dehydrogenase (NADP+), no gene assigned.
- 3-oxo-5,6-dehydrosuberyl-CoA + CoA -> 2,3-dehydroadipyl-CoA + Acetyl-CoA in the cytosol. 3-oxo-5,6-dehydrosuberyl-CoA thiolase (EC 2.3.1.223), encoded by WP_003321515.1 and WP_004427991.1.
- 2,3-dehydroadipyl-CoA + H2O <-> (3S)-3-Hydroxyadipyl-CoA in the cytosol. 2,3-dehydroadipyl-CoA hydratase (EC 4.2.1.17), no gene assigned.
- (3S)-3-Hydroxyadipyl-CoA + NAD+ <-> H+ + NADH + 3-Oxoadipyl-CoA in the cytosol. 3-hydroxyadipyl-CoA dehydrogenase (NAD+) (EC 1.1.1.35), encoded by WP_003320701.1.
- Acetyl-CoA + Hexanoate (n-C6:0) -> Acetate + Hexanoyl-CoA (n-C6:0CoA) in the cytosol. Acetyl-CoA:hexanoate-CoA transferase (EC 2.8.3.8), no gene assigned.
- 2-Phosphoglycolate + H2O -> Glycolate + Phosphate in the cytosol. Phosphoglycolate phosphatase (EC 3.1.3.18), encoded by WP_003321679.1 or WP_003324062.1 or WP_004427681.1.
- D-Mannose 1-phosphate <-> D-Mannose 6-phosphate in the cytosol. Phosphomannomutase (EC 5.4.2.8), encoded by WP_003323682.1 or WP_003323815.1.
- H2O + D-Mannose 6-phosphate -> D-Mannose + Phosphate in the cytosol. Mannose 6-phosphate phosphatase, encoded by WP_003320455.1 or WP_003322984.1.
- ATP + D-Mannose -> ADP + H+ + D-Mannose 6-phosphate in the cytosol. Hexokinase (D-mannose:ATP) (EC 2.7.1.7), no gene assigned.
- Alpha-D-Ribose 1-phosphate <-> Alpha-D-Ribose 5-phosphate in the cytosol. Phosphopentomutase (EC 5.4.2, 5.4.2.2, 5.4.2.7), encoded by WP_040324320.1.
- H2O + Alpha-D-Ribose 5-phosphate -> Phosphate + D-Ribose in the cytosol. Ribose 5-phosphate phosphatase, encoded by WP_003320455.1.
- ATP + D-Ribose -> ADP + H+ + Alpha-D-Ribose 5-phosphate in the cytosol. Ribokinase (EC 2.7.1.15), no gene assigned.
- 2-Deoxy-D-ribose 1-phosphate <-> 2-Deoxy-D-ribose 5-phosphate in the cytosol. Phosphopentomutase 2 (deoxyribose) (EC 5.4.2.7), encoded by WP_040324320.1.
- 2-Deoxy-D-ribose 5-phosphate -> Acetaldehyde + Glyceraldehyde 3-phosphate in the cytosol. Deoxyribose-phosphate aldolase (EC 4.1.2.4), encoded by WP_040323549.1.
- Acetaldehyde + H2O + NAD+ -> Acetate + 2 H+ + NADH in the cytosol. Aldehyde dehydrogenase (acetaldehyde, NAD) (EC 1.2.1.5), encoded by WP_003320699.1 or WP_003321044.1 or WP_003321832.1 or WP_003322950.1 or WP_040324002.1.
- Acetaldehyde + H2O + NADP+ -> Acetate + 2 H+ + NADPH in the cytosol. Aldehyde dehydrogenase (acetaldehyde, NADP) (EC 1.2.1.5), encoded by WP_003322950.1.
- H2O + Sucrose -> D-Fructose + D-Glucose in the cytosol. Sucrose hydrolyzing enzyme (EC 3.2.1.48), no gene assigned.
- 2-Oxoglutarate + O2 + Taurine -> Aminoacetaldehyde + CO2 + H+ + Sulfite + Succinate in the cytosol. Taurine dioxygenase (EC 1.14.11.17), encoded by WP_003323374.1.
- H2O + Alpha,alpha'-Trehalose 6-phosphate -> D-Glucose 6-phosphate + D-Glucose in the cytosol. Trehalose-6-phosphate hydrolase (EC 3.2.1.93), encoded by WP_003321916.1 or WP_081939317.1.
- 4-Methyl-2-oxopentanoate + CoA + Ferredoxin (oxidized form 4:2) <-> CO2 + H+ + Isovaleryl-CoA + Ferredoxin (reduced form 4:2) in the cytosol. 4-methyl-2-oxopentaoate dehydrogenase (ferredoxin), no gene assigned.
- D-Xylose <-> D-Xylulose in the cytosol. Xylose isomerase (EC 5.3.1.5), encoded by WP_003321996.1.
- ATP + D-Xylulose -> ADP + H+ + D-Xylulose 5-phosphate in the cytosol. Xylulokinase (EC 2.7.1.17), encoded by WP_003321997.1.
- ATP + L-Xylulose -> ADP + H+ + L-Xylulose 5-phosphate in the cytosol. L-xylulokinase (EC 2.7.1.53), no gene assigned.
- L-Xylulose 5-phosphate -> L-Ribulose 5-phosphate in the cytosol. L-xylulose 5-phosphate 3-epimerase (EC 5.1.3.22), encoded by WP_004428190.1.